One subsystem of Gut microbiome atlas model msp_1390, a genome-scale metabolic model of unclassified Candidatus Gastranaerophilales (metagenomic species pangenome msp_1390): 59 reactions.
The model file names no subsystems; reactions are grouped by the subsystem or pathway that their identifiers have in BiGG, VMH, KEGG or MetaCyc, so a group may be only a fragment of its pathway.

1. ATP pyrophosphate-lyase (cyclizing), EC 4.6.1.1
   ATP => PPi + cAMP  (cytosol)

2. Adenosine 3',5'-phosphate 5'-nucleotidohydrolase, EC 3.1.4.17
   H2O + cAMP => AMP  (cytosol)

3. ATP:AMP phosphotransferase, EC 2.7.4.3
   ATP + AMP <=> 2 ADP  (cytosol)

4. AMP phosphoribohydrolase, EC 3.2.2.4
   H2O + AMP <=> ribose-5-phosphate + Adenine  (cytosol)

5. AMP:pyrophosphate phosphoribosyltransferase, EC 2.4.2.7, 2.4.2.8
   PRPP + Adenine => PPi + AMP  (cytosol)

6. Adenine aminohydrolase, EC 3.5.4.2
   H2O + H+ + Adenine => NH3 + HYXN  (cytosol)

7. IMP:pyrophosphate phosphoribosyltransferase, EC 2.4.2.8
   PRPP + HYXN => PPi + IMP  (cytosol)

8. Inosine 5'-monophosphate phosphohydrolase, EC 3.1.3.5, 3.1.3.5
   H2O + IMP => Phosphate + H+ + Inosine  (cytosol)

9. inosine:orthophosphate ribosyltransferase, EC 2.4.2.1, 2.4.2.15
   Phosphate + H+ + Inosine <=> HYXN + Ribose 1-phosphate  (cytosol)

10. Deoxyinosine:orthophosphate ribosyltransferase, EC 2.4.2.1, 2.4.2.4
   Phosphate + H+ + Deoxyinosine <=> HYXN + deoxyribose-1-phosphate  (cytosol)

11. Deoxyguanosine:orthophosphate ribosyltransferase, EC 2.4.2.1, 2.4.2.4
   Phosphate + H+ + Deoxyguanosine <=> Guanine + deoxyribose-1-phosphate  (cytosol)

12. GMP:pyrophosphate phosphoribosyltransferase, EC 2.4.2.7, 2.4.2.8, 2.4.2.22
   PRPP + Guanine => PPi + GMP  (cytosol)

13. ATP:(d)GMP phosphotransferase, EC 2.7.4.8
   ATP + GMP <=> ADP + GDP  (cytosol)

14. Guanosine 5'-monophosphate phosphohydrolase, EC 3.1.3.5, 3.1.3.5
   H2O + GMP => Phosphate + H+ + Guanosine  (cytosol)

15. guanosine:orthophosphate ribosyltransferase, EC 2.4.2.1, 2.4.2.15
   Phosphate + H+ + Guanosine <=> Guanine + Ribose 1-phosphate  (cytosol)

16. Adenosine:orthophosphate ribosyltransferase, EC 2.4.2.1
   Phosphate + H+ + Adenosine <=> Adenine + Ribose 1-phosphate  (cytosol)

17. Deoxyadenosine:orthophosphate ribosyltransferase, EC 2.4.2.1, 2.4.2.4
   Phosphate + H+ + Deoxyadenosine <=> Adenine + deoxyribose-1-phosphate  (cytosol)

18. Xanthosine:orthophosphate ribosyltransferase, EC 2.4.2.1
   Phosphate + H+ + Xanthosine <=> XAN + Ribose 1-phosphate  (cytosol)

19. XMP:pyrophosphate phosphoribosyltransferase, EC 2.4.2.22, 2.4.2.8
   PRPP + XAN => PPi + XMP  (cytosol)

20. IMP:NAD+ oxidoreductase, EC 1.1.1.205
   H2O + NAD + IMP <=> NADH + H+ + XMP  (cytosol)

21. Xanthosine-5'-phosphate:L-glutamine amido-ligase (AMP-forming), EC 6.3.5.2
   H2O + ATP + L-Glutamine + XMP => PPi + AMP + L-Glutamate + H+ + GMP  (cytosol)

22. Xanthosine 5'-phosphate phosphohydrolase, EC 3.1.3.5, 3.1.3.5
   H2O + XMP => Phosphate + H+ + Xanthosine  (cytosol)

23. IMP 1,2-hydrolase (decyclizing), EC 3.5.4.10
   H2O + IMP <=> FAICAR  (cytosol)

24. IMP:L-aspartate ligase (GDP-forming), EC 6.3.4.4
   GTP + L-Aspartate + IMP <=> Phosphate + GDP + 2 H+ + Adenylosuccinate  (cytosol)

25. N6-(1,2-Dicarboxyethyl)AMP AMP-lyase, EC 4.3.2.2
   Adenylosuccinate <=> AMP + Fumarate  (cytosol)

26. 1-(5'-Phosphoribosyl)-5-amino-4-(N-succinocarboxamide)-imidazole, EC 4.3.2.2
   SAICAR <=> Fumarate + AICAR  (cytosol)

27. 10-Formyltetrahydrofolate:5'-phosphoribosyl-5-amino-4-, EC 2.1.2.3
   10-Formyltetrahydrofolate + AICAR => Tetrahydrofolate + FAICAR  (cytosol)

28. Adenosine 5'-monophosphate phosphohydrolase, EC 3.1.3.5, 3.1.3.5
   H2O + AMP => Phosphate + H+ + Adenosine  (cytosol)

29. ATP:nucleoside-diphosphate phosphatransferase, EC 2.7.4.6
   ATP + GDP <=> ADP + GTP  (cytosol)

30. ATP:nucleoside-diphosphate phosphatransferase, EC 2.7.4.6
   ATP + NDP <=> ADP + NTP  (cytosol)

31. Guanosine 5'-triphosphate pyrophosphohydrolase, EC 3.6.1.8, 3.6.1.19
   H2O + GTP => PPi + GMP  (cytosol)

32. ATP:GTP 3'-pyrophosphotransferase, EC 2.7.6.5
   ATP + GTP => AMP + Guanosine 5'-triphosphate,3'-diphosphate  (cytosol)

33. Guanosine 3'-diphosphate 5'-triphosphate 5'-phosphohydrolase, EC 3.6.1.11, 3.6.1.40
   H2O + Guanosine 5'-triphosphate,3'-diphosphate => Phosphate + H+ + Guanosine 3',5'-bis(diphosphate)  (cytosol)

34. Guanosine-3',5'-bis(diphosphate) 3'-pyrophosphohydrolase, EC 3.1.7.2
   H2O + Guanosine 3',5'-bis(diphosphate) => PPi + GDP  (cytosol)

35. GTP:pyruvate O2-phosphotransferase, EC 2.7.1.40
   GDP + Phosphoenolpyruvate => Pyruvate + GTP  (cytosol)

36. GTP pyrophosphate-lyase (cyclizing), EC 4.6.1.1, 4.6.1.2
   GTP => PPi + cGMP  (cytosol)

37. ATP:nucleoside-diphosphate phosphatransferase, EC 2.7.4.6
   ATP + IDP <=> ADP + ITP  (cytosol)

38. Inosine 5'-triphosphate pyrophosphohydrolase, EC 3.6.1.8, 3.6.1.19
   H2O + ITP => PPi + IMP  (cytosol)

39. ADPribose ribophosphohydrolase, EC 3.6.1.13
   H2O + ADPribose => AMP + ribose-5-phosphate  (cytosol)

40. 5-Phosphoribosylamine:pyrophosphate phosphoribosyltransferase, EC 2.4.2.14
   H2O + L-Glutamine + PRPP => PPi + L-Glutamate + 5-Phosphoribosylamine  (cytosol)

41. 5-Phospho-D-ribosylamine:glycine ligase (ADP-forming), EC 6.3.4.13
   ATP + Glycine + 5-Phosphoribosylamine => ADP + Phosphate + H+ + GAR  (cytosol)

42. 10-Formyltetrahydrofolate:5'-phosphoribosylglycinamide, EC 2.1.2.2
   10-Formyltetrahydrofolate + GAR => H+ + Tetrahydrofolate + N-Formyl-GAR  (cytosol)

43. 5'-Phosphoribosylformylglycinamide:L-glutamine amido-ligase, EC 6.3.5.3
   H2O + ATP + L-Glutamine + N-Formyl-GAR => ADP + Phosphate + L-Glutamate + H+ + 5'-Phosphoribosylformylglycinamidine  (cytosol)

44. 2-(Formamido)-N1-(5-phosphoribosyl)acetamidine cyclo-ligase, EC 6.3.3.1
   ATP + 5'-Phosphoribosylformylglycinamidine <=> ADP + Phosphate + H+ + AIR  (cytosol)

45. XTP pyrophosphohydrolase, EC 3.6.1.19
   H2O + XTP => PPi + XMP  (cytosol)

46. ATP:nucleoside-diphosphate phosphatransferase, EC 2.7.4.6
   ATP + dIDP <=> ADP + dITP  (cytosol)

47. 2'-Deoxyinosine-5'-triphosphate pyrophosphohydrolase, EC 3.6.1.19
   H2O + dITP => PPi + dIMP  (cytosol)

48. 2',3'-Cyclic AMP 3'-nucleotidohydrolase, EC 3.1.4.16
   H2O + 2',3'-Cyclic AMP => 3'-AMP  (cytosol)

49. 3'-Adenosine monophosphate phosphohydrolase, EC 3.1.3.6
   H2O + 3'-AMP => Phosphate + H+ + Adenosine  (cytosol)

50. 2',3'-Cyclic GMP 3'-nucleotidohydrolase, EC 3.1.4.16
   H2O + 2',3'-Cyclic GMP => Gp  (cytosol)

51. Guanosine 3'-phosphate phosphohydrolase, EC 3.1.3.6
   H2O + Gp => Phosphate + H+ + Guanosine  (cytosol)

52. Ribonucleotide reductase: GDP, EC 1.17.4.1
   GDP + trdrd => H2O + dGDP + trdox  (cytosol)

53. ATP:nucleoside-diphosphate phosphatransferase, EC 2.7.4.6
   ATP + dGDP <=> ADP + dGTP  (cytosol)

54. 2'-Deoxyguanosine 5'-triphosphate pyrophosphohydrolase, EC 3.6.1.19
   H2O + dGTP => PPi + dGMP  (cytosol)

55. 2'-Deoxyguanosine 5'-monophosphate phosphohydrolase, EC 3.1.3.5, 3.1.3.5
   H2O + dGMP => Phosphate + H+ + Deoxyguanosine  (cytosol)

56. dGTP triphosphohydrolase, EC 3.1.5.1
   H+ + Deoxyguanosine + Triphosphate => H2O + dGTP  (cytosol)

57. ATP:(d)GMP phosphotransferase, EC 2.7.4.12, 2.7.4.8
   ATP + dGMP <=> ADP + dGDP  (cytosol)

58. dATP:pyruvate O2-phosphotransferase, EC 2.7.1.40
   Phosphoenolpyruvate + dGDP => Pyruvate + dGTP  (cytosol)

59. Ribonucleotide reductase: GTP, EC 1.17.4.2
   GTP + trdrd => H2O + dGTP + trdox  (cytosol)

Subsystem: Purine metabolism